Tetrahydrofolate interconversion in Rhodopseudomonas faecalis

Class: One-carbon metabolism. Proteins placed by automatic annotation (unreviewed entries).

Member: glycine hydroxymethyltransferase (EC 2.1.2.1); D-alanine 2-hydroxymethyltransferase (EC 2.1.2.7). Genes: glyA (BJ122_1132, A0A318TGE6), glyA (BJ122_10572, A0A318TPH9)
  (6R)-5,10-methylene-5,6,7,8-tetrahydrofolate + glycine + H2O = (6S)-5,6,7,8-tetrahydrofolate + L-serine [RHEA:15481]
  (6R)-5,10-methylene-5,6,7,8-tetrahydrofolate + D-alanine + H2O = 2-methylserine + (6S)-5,6,7,8-tetrahydrofolate [RHEA:10064]
Member: methylenetetrahydrofolate reductase (NADH) (EC 1.5.1.54); methylenetetrahydrofolate reductase [NAD(P)H] (EC 1.5.1.20). Genes: BJ122_11866 (A0A318TAZ7)
  (6S)-5-methyl-5,6,7,8-tetrahydrofolate + NAD(+) = (6R)-5,10-methylene-5,6,7,8-tetrahydrofolate + NADH + H(+) [RHEA:19821]
Member: methylenetetrahydrofolate dehydrogenase (NADP(+)) (EC 1.5.1.5); methenyltetrahydrofolate cyclohydrolase (EC 3.5.4.9). Genes: folD (BJ122_11610, A0A318TDG3)
  (6R)-5,10-methylene-5,6,7,8-tetrahydrofolate + NADP(+) = (6R)-5,10-methenyltetrahydrofolate + NADPH [RHEA:22812]
  (6R)-5,10-methenyltetrahydrofolate + H2O = (6R)-10-formyltetrahydrofolate + H(+) [RHEA:23700]
